Pathway: Alanine, aspartate and glutamate metabolism - Ponticoccus alexandrii
KEGG pathway palx00250
Organism: Ponticoccus alexandrii (Prokaryotes > Bacteria > Alphaproteobacteria > Ponticoccus)
Projected from a reference pathway through KEGG orthologs, so not all of it need apply to this organism.
Class: Metabolism > Amino acid metabolism

[GABA (gamma-Aminobutyrate) shunt (module M00027, partly present)]
Step 1: L-Glutamate => 4-Aminobutanoate. Reaction R00261. No gene is listed for this step.
Step 2: 4-Aminobutanoate <=> Succinate semialdehyde. 4-Aminobutanoate + Pyruvate <=> Succinate semialdehyde + L-Alanine (R10178, EC 2.6.1.96). Catalysed by 4-aminobutyrate---pyruvate transaminase: GQA70_05145.
Step 3: Succinate semialdehyde => Succinate. Succinate semialdehyde + NAD+ + H2O <=> Succinate + NADH + H+ (R00713, EC 1.2.1.16). Catalysed by succinate-semialdehyde dehydrogenase / glutarate-semialdehyde dehydrogenase: GQA70_18680, GQA70_20955, GQA70_23415. Alternatively: Succinate semialdehyde + NADP+ + H2O <=> Succinate + NADPH + H+ (R00714, EC 1.2.1.16, 1.2.1.79). Catalysed by succinate-semialdehyde dehydrogenase / glutarate-semialdehyde dehydrogenase: GQA70_18680, GQA70_20955, GQA70_23415.

[Further reactions]
L-Glutamate <=> Ammonia + 2-Oxoglutarate. L-Glutamate + NAD+ + H2O <=> 2-Oxoglutarate + Ammonia + NADH + H+ (R00243, EC 1.4.1.3). Catalysed by glutamate dehydrogenase (NAD(P)+): GQA70_14080.
L-Glutamate <=> Ammonia + 2-Oxoglutarate. L-Glutamate + NADP+ + H2O <=> 2-Oxoglutarate + Ammonia + NADPH + H+ (R00248, EC 1.4.1.13, 1.4.1.3). Catalysed by glutamate dehydrogenase (NAD(P)+): GQA70_14080; glutamate synthase (NADPH) large chain: gltB (GQA70_03410); glutamate synthase (NADPH) small chain: GQA70_03390.
L-Glutamine + 2-Oxoglutarate => L-Glutamate. 2 L-Glutamate + NADP+ <=> L-Glutamine + 2-Oxoglutarate + NADPH + H+ (R00114, EC 1.4.1.13). Catalysed by glutamate synthase (NADPH) large chain: gltB; glutamate synthase (NADPH) small chain: GQA70_03390.
L-Glutamate => L-Glutamine. ATP + L-Glutamate + Ammonia <=> ADP + Orthophosphate + L-Glutamine (R00253, EC 6.3.1.2). Catalysed by glutamine synthetase: glnA (GQA70_07185), GQA70_12950, GQA70_12960, GQA70_14490.
L-Glutamine => Ammonia + L-Glutamate. L-Glutamine + H2O <=> L-Glutamate + Ammonia (R00256, EC 3.5.1.2, 6.3.5.5). Catalysed by glutaminase: GQA70_15180; carbamoyl-phosphate synthase large subunit: carB (GQA70_01550); carbamoyl-phosphate synthase small subunit: carA (GQA70_11270); phosphoribosylformylglycinamidine synthase subunit PurQ / glutaminase: purQ (GQA70_07300).
L-Glutamine => Carbamoyl phosphate. 2 ATP + L-Glutamine + HCO3- + H2O <=> 2 ADP + Orthophosphate + L-Glutamate + Carbamoyl phosphate (R00575, EC 6.3.5.5). Catalysed by carbamoyl-phosphate synthase large subunit: carB; carbamoyl-phosphate synthase small subunit: carA.
L-Glutamine => D-Glucosamine 6-phosphate. L-Glutamine + D-Fructose 6-phosphate <=> L-Glutamate + D-Glucosamine 6-phosphate (R00768, EC 2.6.1.16). Catalysed by glutamine---fructose-6-phosphate transaminase (isomerizing): glmS (GQA70_11190).
L-Glutamine => 5-Phosphoribosylamine. 5-Phosphoribosylamine + Diphosphate + L-Glutamate <=> L-Glutamine + 5-Phospho-alpha-D-ribose 1-diphosphate + H2O (R01072, EC 2.4.2.14). Catalysed by amidophosphoribosyltransferase: GQA70_10605.
(S)-1-Pyrroline-5-carboxylate <=> L-Glutamate. (S)-1-Pyrroline-5-carboxylate + NAD+ + 2 H2O <=> L-Glutamate + NADH + H+ (R00707, EC 1.2.1.88). Catalysed by RHH-type transcriptional regulator, proline utilization regulon repressor / proline dehydrogenase / delta 1-pyrroline-5-carboxylate dehydrogenase: putA (GQA70_16135).
(S)-1-Pyrroline-5-carboxylate <=> L-Glutamate. (S)-1-Pyrroline-5-carboxylate + NADP+ + 2 H2O <=> L-Glutamate + NADPH + H+ (R00708, EC 1.2.1.88). Catalysed by RHH-type transcriptional regulator, proline utilization regulon repressor / proline dehydrogenase / delta 1-pyrroline-5-carboxylate dehydrogenase: putA.
Pyruvate => L-Alanine. L-Alanine + NAD+ + H2O <=> Pyruvate + Ammonia + NADH + H+ (R00396, EC 1.4.1.1). Catalysed by alanine dehydrogenase: ald (GQA70_14235).
L-Alanine => Pyruvate. L-Alanine + Glyoxylate <=> Pyruvate + Glycine (R00369, EC 2.6.1.44). Catalysed by alanine-glyoxylate transaminase / serine-glyoxylate transaminase / serine-pyruvate transaminase: GQA70_00120.
L-Aspartate <=> Oxaloacetate. L-Aspartate + 2-Oxoglutarate <=> Oxaloacetate + L-Glutamate (R00355, EC 2.6.1.1). Catalysed by aspartate aminotransferase: GQA70_16175; aspartate aminotransferase: GQA70_03355.
L-Aspartate => Oxaloacetate. L-Aspartate + H2O + Oxygen <=> Oxaloacetate + Ammonia + Hydrogen peroxide (R00357, EC 1.4.3.16). Catalysed by L-aspartate oxidase: GQA70_21700.
L-Asparagine => L-Aspartate. L-Asparagine + H2O <=> L-Aspartate + Ammonia (R00485, EC 3.5.1.1). Catalysed by L-asparaginase: GQA70_21610, GQA70_10070.
L-Aspartate => Fumarate. L-Aspartate <=> Fumarate + Ammonia (R00490, EC 4.3.1.1). Catalysed by aspartate ammonia-lyase: GQA70_21665.
L-Aspartate => N6-(1,2-Dicarboxyethyl)-AMP. GTP + IMP + L-Aspartate <=> GDP + Orthophosphate + N6-(1,2-Dicarboxyethyl)-AMP (R01135, EC 6.3.4.4). Catalysed by adenylosuccinate synthase: GQA70_18380.
N6-(1,2-Dicarboxyethyl)-AMP => Fumarate. N6-(1,2-Dicarboxyethyl)-AMP <=> Fumarate + AMP (R01083, EC 4.3.2.2). Catalysed by adenylosuccinate lyase: GQA70_12525.
L-Aspartate => N-Carbamoyl-L-aspartate. Carbamoyl phosphate + L-Aspartate <=> Orthophosphate + N-Carbamoyl-L-aspartate (R01397, EC 2.1.3.2). Catalysed by aspartate carbamoyltransferase catalytic subunit: GQA70_17815.
L-Aspartate => N-(L-Arginino)succinate. ATP + L-Citrulline + L-Aspartate <=> AMP + Diphosphate + N-(L-Arginino)succinate (R01954, EC 6.3.4.5). Catalysed by argininosuccinate synthase: GQA70_19295.
N-(L-Arginino)succinate => Fumarate. N-(L-Arginino)succinate <=> Fumarate + L-Arginine (R01086, EC 4.3.2.1). Catalysed by argininosuccinate lyase: argH (GQA70_18920).
